Pathway: Nicotinate and nicotinamide metabolism - Aquirufa nivalisilvae
KEGG pathway psez00760
Organism: Aquirufa nivalisilvae (Prokaryotes > Bacteria > Bacteroidota > Aquirufa)
Derived from the reference map by orthology, which does not show that the pathway is active here.
Class: Metabolism > Metabolism of cofactors and vitamins

[NAD biosynthesis, aspartate => quinolinate => NAD (module M00115, complete in this genome)]
1. L-Aspartate => Iminoaspartate. L-Aspartate + Oxygen <=> Iminoaspartate + Hydrogen peroxide (R00481, EC 1.4.3.16). Catalysed by L-aspartate oxidase: nadB (HME7025_00681).
2. Iminoaspartate => Quinolinate. Quinolinate + 2 H2O + Orthophosphate <=> Iminoaspartate + Glycerone phosphate (R04292, EC 2.5.1.72). Catalysed by quinolinate synthase: nadA (HME7025_00697).
3. Quinolinate => Nicotinate D-ribonucleotide. Nicotinate D-ribonucleotide + Diphosphate + CO2 <=> Quinolinate + 5-Phospho-alpha-D-ribose 1-diphosphate (R03348, EC 2.4.2.19). Catalysed by nicotinate-nucleotide pyrophosphorylase (carboxylating): nadC (HME7025_00698).
4. Nicotinate D-ribonucleotide <=> Deamino-NAD+. ATP + Nicotinate D-ribonucleotide <=> Diphosphate + Deamino-NAD+ (R03005, EC 2.7.7.18). Catalysed by nicotinate-nucleotide adenylyltransferase: nadD (HME7025_02358).
5. Deamino-NAD+ => NAD+. ATP + Deamino-NAD+ + L-Glutamine + H2O <=> AMP + Diphosphate + NAD+ + L-Glutamate (R00257, EC 6.3.5.1). Catalysed by NAD+ synthase (glutamine-hydrolysing): qns1 (HME7025_01120).

[Further reactions]
- Nicotinate D-ribonucleotide => Nicotinate D-ribonucleoside. Nicotinate D-ribonucleotide + H2O <=> Nicotinate D-ribonucleoside + Orthophosphate (R03346, EC 3.1.3.5). Catalysed by 5'/3'-nucleotidase: surE (HME7025_01530).
- Nicotinamide D-ribonucleotide <=> NAD+. ATP + Nicotinamide D-ribonucleotide <=> Diphosphate + NAD+ (R00137, EC 2.7.7.18). Catalysed by nicotinate-nucleotide adenylyltransferase: nadD.
- NAD+ => NADP+. ATP + NAD+ <=> ADP + NADP+ (R00104, EC 2.7.1.23). Catalysed by NAD+ kinase: ppnK (HME7025_01985).
- Nicotinamide D-ribonucleotide => Nicotinamide-beta-riboside. Nicotinamide D-ribonucleotide + H2O <=> Nicotinamide-beta-riboside + Orthophosphate (R02323, EC 3.1.3.5). Catalysed by 5'/3'-nucleotidase: surE.

[Modules complete in this genome]
- NAD biosynthesis, aspartate => quinolinate => NAD (M00115)
